Organism: Furnarius figulus. Proteins placed by automatic annotation (unreviewed entries).

Sub-pathway: CDP-diacylglycerol from sn-glycerol 3-phosphate
Step 3 of 3: phosphatidate cytidylyltransferase (EC 2.7.7.41). Genes: Cds1 (FURFIG_R02322, A0A7K5AWM2)
  a 1,2-diacyl-sn-glycero-3-phosphate + CTP + H(+) = a CDP-1,2-diacyl-sn-glycerol + diphosphate [RHEA:16229]
  1-octadecanoyl-2-(5Z,8Z,11Z,14Z-eicosatetraenoyl)-sn-glycero-3-phosphate + CTP + H(+) = 1-octadecanoyl-2-(5Z,8Z,11Z,14Z-eicosatetraenoyl)-sn-glycero-3-cytidine-5'-diphosphate + diphosphate [RHEA:45648]
  1-octadecanoyl-2-(9Z,12Z-octadecadienoyl)-sn-glycero-3-phosphate + CTP + H(+) = 1-octadecanoyl-2-(9Z,12Z-octadecadienoyl)-sn-glycero-3-cytidine-5'-diphosphate + diphosphate [RHEA:45660]
  1-octadecanoyl-2-(9Z-octadecenoyl)-sn-glycero-3-phosphate + CTP + H(+) = 1-octadecanoyl-2-(9Z-octadecenoyl)-sn-glycero-3-cytidine-5'-diphosphate + diphosphate [RHEA:45664]
  1,2-di-(5Z,8Z,11Z,14Z)-eicosatetraenoyl-sn-glycero-3-phosphate + CTP + H(+) = 1,2-di-(5Z,8Z,11Z,14Z-eicosatetraenoyl)-sn-glycero-3-cytidine-5'-diphosphate + diphosphate [RHEA:45656]
  1,2-di-(9Z,12Z-octadecadienoyl)-sn-glycero-3-phosphate + CTP + H(+) = 1,2-di-(9Z,12Z-octadecadienoyl)-sn-glycero-3-cytidine-5'-diphosphate + diphosphate [RHEA:45672]
  1,2-di-(9Z-octadecenoyl)-sn-glycero-3-phosphate + CTP + H(+) = 1,2-di-(9Z-octadecenoyl)-sn-glycero-3-cytidine-5'-diphosphate + diphosphate [RHEA:45676]
  1-hexadecanoyl-2-(5Z,8Z,11Z,14Z-eicosatetraenoyl)-sn-glycero-3-phosphate + CTP + H(+) = 1-hexadecanoyl-2-(5Z,8Z,11Z,14Z-eicosatetraenoyl)-sn-glycero-3-cytidine-5'-diphosphate + diphosphate [RHEA:45652]
  1-octadecanoyl-2-(4Z,7Z,10Z,13Z,16Z,19Z-docosahexaenoyl)-sn-glycero-3-phosphate + CTP + H(+) = 1-octadecanoyl-2-(4Z,7Z,10Z,13Z,16Z,19Z-docosahexaenoyl)-sn-glycero-3-cytidine-5'-diphosphate + diphosphate [RHEA:45668]
Step 3 of 3: phosphatidate cytidylyltransferase (EC 2.7.7.41). Genes: Cds2 (FURFIG_R08322, A0A7K5B978)
  a 1,2-diacyl-sn-glycero-3-phosphate + CTP + H(+) = a CDP-1,2-diacyl-sn-glycerol + diphosphate [RHEA:16229]
  1-octadecanoyl-2-(9Z,12Z-octadecadienoyl)-sn-glycero-3-phosphate + CTP + H(+) = 1-octadecanoyl-2-(9Z,12Z-octadecadienoyl)-sn-glycero-3-cytidine-5'-diphosphate + diphosphate [RHEA:45660]
  1-octadecanoyl-2-(5Z,8Z,11Z,14Z-eicosatetraenoyl)-sn-glycero-3-phosphate + CTP + H(+) = 1-octadecanoyl-2-(5Z,8Z,11Z,14Z-eicosatetraenoyl)-sn-glycero-3-cytidine-5'-diphosphate + diphosphate [RHEA:45648]
  1,2-di-(9Z,12Z-octadecadienoyl)-sn-glycero-3-phosphate + CTP + H(+) = 1,2-di-(9Z,12Z-octadecadienoyl)-sn-glycero-3-cytidine-5'-diphosphate + diphosphate [RHEA:45672]
  1,2-di-(5Z,8Z,11Z,14Z)-eicosatetraenoyl-sn-glycero-3-phosphate + CTP + H(+) = 1,2-di-(5Z,8Z,11Z,14Z-eicosatetraenoyl)-sn-glycero-3-cytidine-5'-diphosphate + diphosphate [RHEA:45656]
  1-hexadecanoyl-2-(5Z,8Z,11Z,14Z-eicosatetraenoyl)-sn-glycero-3-phosphate + CTP + H(+) = 1-hexadecanoyl-2-(5Z,8Z,11Z,14Z-eicosatetraenoyl)-sn-glycero-3-cytidine-5'-diphosphate + diphosphate [RHEA:45652]
  1-octadecanoyl-2-(9Z-octadecenoyl)-sn-glycero-3-phosphate + CTP + H(+) = 1-octadecanoyl-2-(9Z-octadecenoyl)-sn-glycero-3-cytidine-5'-diphosphate + diphosphate [RHEA:45664]
  1,2-di-(9Z-octadecenoyl)-sn-glycero-3-phosphate + CTP + H(+) = 1,2-di-(9Z-octadecenoyl)-sn-glycero-3-cytidine-5'-diphosphate + diphosphate [RHEA:45676]
  1-octadecanoyl-2-(4Z,7Z,10Z,13Z,16Z,19Z-docosahexaenoyl)-sn-glycero-3-phosphate + CTP + H(+) = 1-octadecanoyl-2-(4Z,7Z,10Z,13Z,16Z,19Z-docosahexaenoyl)-sn-glycero-3-cytidine-5'-diphosphate + diphosphate [RHEA:45668]

Not placed at a step:
Other members. Genes: Tamm41 (FURFIG_R04180, A0A7K5B6M1)

Pathway: CDP-diacylglycerol biosynthesis (phospholipid metabolism) in Furnarius figulus.
